UDP-alpha-D-xylose biosynthesis in Rhagologus leucostigma

Class: Nucleotide-sugar biosynthesis. Proteins placed by automatic annotation (unreviewed entries).

Sub-pathway: UDP-alpha-D-xylose from UDP-alpha-D-glucuronate
Step 1 of 1: UDP-glucuronate decarboxylase (EC 4.1.1.35). Genes: Uxs1 (RHALEU_R03959, A0A7K8CJF5)
  UDP-alpha-D-glucuronate + H(+) = UDP-alpha-D-xylose + CO2 [RHEA:23916]
